One subsystem of KBase model GCF_000011185.1, a genome-scale metabolic model of Thermoplasma volcanium GSS1: 10 reactions.
The model file names no subsystems; reactions are grouped by the subsystem or pathway that their identifiers have in BiGG, VMH, KEGG or MetaCyc, so a group may be only a fragment of its pathway.

- ATP + heptosyl-heptosyl-kdo2-lipidA -> ADP + 4 H+ + phospho-heptosyl-heptosyl-kdo2-lipidA in the cytosol. LPS heptose kinase I (LPS core synthesis), no gene assigned.
- ADP-L-glycero-D-manno-heptose + phospho-heptosyl-heptosyl-kdo2-lipidA -> ADP + heptosyl-phospho-heptosyl-heptosyl-kdo2-lipidA in the cytosol. heptosyltransferase III (LPS core synthesis), no gene assigned.
- ATP + heptosyl-phospho-heptosyl-heptosyl-kdo2-lipidA -> ADP + H+ + phospho-heptosyl-phospho-heptosyl-heptosyl-kdo2-lipidA in the cytosol. LPS heptose kinase II (LPS core synthesis), no gene assigned.
- CMP-KDO + phospho-heptosyl-phospho-heptosyl-heptosyl-kdo2-lipidA -> CMP + H+ + kdo-phospho-heptosyl-phospho-heptosyl-heptosyl-kdo2-lipidA in the cytosol. 3-deoxy-D-manno-octulosonic acid transferase III (LPS core biosynthesis), no gene assigned.
- 4 H+ + dTDP-rhamnose + kdo-phospho-heptosyl-phospho-heptosyl-heptosyl-kdo2-lipidA -> dTDP + inner core oligosaccharide lipid A in the cytosol. rhamnosyltransferase I (LPS core biosynthesis), no gene assigned.
- UDP-glucose + inner core oligosaccharide lipid A -> UDP + 4 H+ + glucosyl-inner core oligosaccharide lipid A in the cytosol. glucosyltransferase I (LPS core synthesis), no gene assigned.
- UDP-glucose + glucosyl-inner core oligosaccharide lipid A -> UDP + galactosyl-glucosyl-inner core oligosaccharide lipid A in the cytosol. galactosyltransferase I (LPS core synthesis), no gene assigned.
- UDP-glucose + galactosyl-glucosyl-inner core oligosaccharide lipid A -> UDP + glucosyl-galactosyl-glucosyl-inner core oligosaccharide lipid A in the cytosol. glucosyltransferase II (LPS core synthesis), no gene assigned.
- UDP-glucose + glucosyl-galactosyl-glucosyl-inner core oligosaccharide lipid A -> UDP + glucosyl-glucosyl-galactosyl-glucosyl-inner core oligosaccharide lipid A in the cytosol. glucosyltransferase III (LPS core synthesis), no gene assigned.
- ADP-L-glycero-D-manno-heptose + glucosyl-glucosyl-galactosyl-glucosyl-inner core oligosaccharide lipid A -> ADP + core oligosaccharide lipid A in the cytosol. heptosyltransferase IV (LPS core synthesis), no gene assigned.

Subsystem: Lipopolysaccharide Biosynthesis / Recycling